Carbon fixation pathways in prokaryotes - Candidatus Rickettsia kotlanii
KEGG pathway rkt00720
Organism: Candidatus Rickettsia kotlanii (Prokaryotes > Bacteria > Alphaproteobacteria > Rickettsia)
Projected from a reference pathway through KEGG orthologs, so not all of it need apply to this organism.
Only part of this genome's gene assignments is listed here.
Class: Metabolism > Energy metabolism

Reductive citrate cycle (Arnon-Buchanan cycle) (module M00173, partly present)
1) Acetyl-CoA => Pyruvate. Reaction R01196 or R10866.
2) Pyruvate => Phosphoenolpyruvate. ATP + Pyruvate + Orthophosphate <=> AMP + Phosphoenolpyruvate + Diphosphate (R00206, EC 2.7.9.1). Catalysed by pyruvate, orthophosphate dikinase: ppdK (FLA4_10530).
3) Phosphoenolpyruvate => Oxaloacetate. Reaction R00345.
4) Oxaloacetate => (S)-Malate. (S)-Malate + NAD+ <=> Oxaloacetate + NADH + H+ (R00342, EC 1.1.1.37). Catalysed by malate dehydrogenase: mdh (FLA4_09110).
5) (S)-Malate <=> Fumarate. (S)-Malate <=> Fumarate + H2O (R01082, EC 4.2.1.2). Catalysed by fumarate hydratase, class II: fumC (FLA4_00870).
6) Fumarate <=> Succinate. Quinone + Succinate <=> Hydroquinone + Fumarate (R02164, EC 1.3.5.1). Catalysed by succinate dehydrogenase flavoprotein subunit: sdhA (FLA4_05800); succinate dehydrogenase iron-sulfur subunit: sdhB (FLA4_04800); succinate dehydrogenase cytochrome b subunit: sdhC (FLA4_05780); succinate dehydrogenase membrane anchor subunit: sdhD (FLA4_05790).
7) Succinate => Succinyl-CoA. ATP + Succinate + CoA <=> ADP + Orthophosphate + Succinyl-CoA (R00405, EC 6.2.1.5). Catalysed by succinyl-CoA synthetase alpha subunit: sucD (FLA4_09910); succinyl-CoA synthetase beta subunit: sucC (FLA4_09920).
8) Succinyl-CoA => 2-Oxoglutarate. Reaction R01197.
9) 2-Oxoglutarate => Isocitrate. Isocitrate + NADP+ <=> 2-Oxoglutarate + CO2 + NADPH + H+ (R00267, EC 1.1.1.42). Catalysed by isocitrate dehydrogenase: icd (FLA4_07610).
10) Isocitrate => cis-Aconitate. Isocitrate <=> cis-Aconitate + H2O (R01900, EC 4.2.1.3). Catalysed by aconitate hydratase A / 2-methylisocitrate dehydratase: acnA (FLA4_02790).
11) cis-Aconitate => Citrate. Citrate <=> cis-Aconitate + H2O (R01325, EC 4.2.1.3). Catalysed by aconitate hydratase A / 2-methylisocitrate dehydratase: acnA.
12) Citrate => (3S)-Citryl-CoA. Reaction R01322.
13) (3S)-Citryl-CoA => Oxaloacetate + Acetyl-CoA. Reaction R00354.

Further reactions
- 10-Formyltetrahydrofolate => 5,10-Methenyltetrahydrofolate. 5,10-Methenyltetrahydrofolate + H2O <=> 10-Formyltetrahydrofolate + H+ (R01655, EC 3.5.4.9). Catalysed by methylenetetrahydrofolate dehydrogenase (NADP+) / methenyltetrahydrofolate cyclohydrolase: folD (FLA4_10220).
- 5,10-Methenyltetrahydrofolate => 5,10-Methylenetetrahydrofolate. 5,10-Methylenetetrahydrofolate + NADP+ <=> 5,10-Methenyltetrahydrofolate + NADPH (R01220, EC 1.5.1.5). Catalysed by methylenetetrahydrofolate dehydrogenase (NADP+) / methenyltetrahydrofolate cyclohydrolase: folD.
